A KEGG organism pathway
Organism: Dermatophagoides pteronyssinus (European house dust mite) (Eukaryotes > Animals > other Arthropods > Chelicerates)
Projected from a reference pathway through KEGG orthologs, so not all of it need apply to this organism.

## Reaction sequence 1 (genes listed for only part of it)
1. D-Glucose 1-phosphate => UDP-glucose. UTP + D-Glucose 1-phosphate <=> Diphosphate + UDP-glucose (R00289, EC 2.7.7.9). Catalysed by UTP--glucose-1-phosphate uridylyltransferase: UGP (113792097).
2. UDP-glucose => Amylose. UDP-glucose + Amylose <=> UDP + Amylose (R00292, EC 2.4.1.11). Catalysed by glycogen synthase: GlyS (113790665); glycogenin: Gyg (113795658).
3. From the substrate of step 1: D-Glucose 1-phosphate => ADP-glucose. Reaction R00948. No gene is listed for this step.
4. ADP-glucose => Amylose. Reaction R02421. No gene is listed for this step.
5. Amylose <=> Starch (R02110, EC 2.4.1.18). Catalysed by 1,4-alpha-glucan branching enzyme: AGBE (113798882).

## Reaction sequence 2
1. Starch => D-Glucose 1-phosphate. Starch + Orthophosphate <=> Amylose + D-Glucose 1-phosphate (R02111, EC 2.4.1.1). Catalysed by glycogen phosphorylase: 113796178, Glyp (113796895); glycogen debranching enzyme: 113790974.
2. D-Glucose 1-phosphate <=> D-Glucose 6-phosphate (R08639, EC 5.4.2.2). Catalysed by phosphoglucomutase: Pgm1 (113797254).

## Further reactions
- D-Glucose => D-Glucose 6-phosphate. ATP + D-Glucose <=> ADP + D-Glucose 6-phosphate (R00299, EC 2.7.1.1). Catalysed by hexokinase: 113790255, 113796782, 113797155.
- alpha,alpha-Trehalose => D-Glucose. alpha,alpha-Trehalose + H2O <=> 2 D-Glucose (R00010, EC 3.2.1.28). Catalysed by alpha,alpha-trehalase: 113796665, 113798997.
- D-Glucose 6-phosphate <=> D-Fructose 6-phosphate (R00771, EC 5.3.1.9). Catalysed by glucose-6-phosphate isomerase: 113796682, Pgi (113798738), 113799007.
- UDP-glucose + D-Glucose 6-phosphate => alpha,alpha'-Trehalose 6-phosphate. UDP-glucose + alpha-D-Glucose 6-phosphate <=> UDP + alpha,alpha'-Trehalose 6-phosphate (R02737, EC 2.4.1.15). Catalysed by trehalose 6-phosphate synthase/phosphatase: 113794460, 113796741.
- alpha,alpha'-Trehalose 6-phosphate => alpha,alpha-Trehalose. alpha,alpha'-Trehalose 6-phosphate + H2O <=> alpha,alpha-Trehalose + Orthophosphate (R02778, EC 3.1.3.12). Catalysed by trehalose 6-phosphate synthase/phosphatase: 113794460, 113796741.
- Starch <=> Dextrin + Maltose (R02112, EC 3.2.1.1). Catalysed by alpha-amylase: 113799864, 113799873.
- Maltose => D-Glucose. Maltose + H2O <=> 2 D-Glucose (R00028, EC 3.2.1.20). Catalysed by lysosomal alpha-glucosidase: 113797543, 113797547, 113797548, 113799106.
- Maltodextrin => Maltose. Maltodextrin + H2O <=> Maltose (R11262, EC 3.2.1.1). Catalysed by alpha-amylase: 113799864, 113799873.
- Sucrose => D-Glucose + D-Fructose. Sucrose + H2O <=> D-Fructose + D-Glucose (R00801, EC 3.2.1.20). Catalysed by lysosomal alpha-glucosidase: 113797543, 113797547, 113797548, 113799106.
- D-Fructose => D-Fructose 6-phosphate. ATP + D-Fructose <=> ADP + D-Fructose 6-phosphate (R00760, EC 2.7.1.1). Catalysed by hexokinase: 113790255, 113796782, 113797155.

## Other genes on the map
- 113796663: probable phosphoglucomutase-2 [K15779; EC 5.4.2.2, 5.4.2.7]
- Pgm2a (113799233): phosphoglucomutase-2-like [K15779; EC 5.4.2.2, 5.4.2.7]

Name of this pathway: Starch and sucrose metabolism - Dermatophagoides pteronyssinus (European house dust mite)
KEGG pathway dpte00500
Class: Metabolism > Carbohydrate metabolism

## Modules complete in this genome
- Glycogen degradation, glycogen => glucose-6P (M00855)
- Glycogen biosynthesis, glucose-1P => glycogen/starch (M00854)
